Protein translocation > nucleus > nucleocytoplasmic transport > nuclear pore complex (NPC) > outer ring
Durio zibethinus, MapMan bin assignment (PLAZA 5.0)

Identifier: 23.5.1.1.1
Parent bin: Protein translocation > nucleus > nucleocytoplasmic transport > nuclear pore complex (NPC)
Child terms with annotated genes: Protein translocation > nucleus > nucleocytoplasmic transport > nuclear pore complex (NPC) > outer ring > scaffold nucleoporin (NUP160) (1); Protein translocation > nucleus > nucleocytoplasmic transport > nuclear pore complex (NPC) > outer ring > scaffold nucleoporin (ELYS) (2); Protein translocation > nucleus > nucleocytoplasmic transport > nuclear pore complex (NPC) > outer ring > scaffold nucleoporin (NUP107) (2); Protein translocation > nucleus > nucleocytoplasmic transport > nuclear pore complex (NPC) > outer ring > scaffold nucleoporin (NUP133) (1); Protein translocation > nucleus > nucleocytoplasmic transport > nuclear pore complex (NPC) > outer ring > scaffold nucleoporin (NUP96/MOS3) (1); Protein translocation > nucleus > nucleocytoplasmic transport > nuclear pore complex (NPC) > outer ring > scaffold nucleoporin (NUP75/85) (1); Protein translocation > nucleus > nucleocytoplasmic transport > nuclear pore complex (NPC) > outer ring > scaffold nucleoporin (SEH1) (1); Protein translocation > nucleus > nucleocytoplasmic transport > nuclear pore complex (NPC) > outer ring > scaffold nucleoporin (ALADIN) (1); Protein translocation > nucleus > nucleocytoplasmic transport > nuclear pore complex (NPC) > outer ring > scaffold nucleoporin (RAE1) (3)

Protein translocation > nucleus > nucleocytoplasmic transport > nuclear pore complex (NPC) > outer ring > scaffold nucleoporin (NUP160) (1):
Duzib235G1067

Protein translocation > nucleus > nucleocytoplasmic transport > nuclear pore complex (NPC) > outer ring > scaffold nucleoporin (ELYS) (2):
- Duzib068G0690
- Duzib205G0832

Protein translocation > nucleus > nucleocytoplasmic transport > nuclear pore complex (NPC) > outer ring > scaffold nucleoporin (NUP107) (2):
- Duzib235G0671
- Duzib192G0006

Protein translocation > nucleus > nucleocytoplasmic transport > nuclear pore complex (NPC) > outer ring > scaffold nucleoporin (NUP133) (1):
- Duzib138G1229

Protein translocation > nucleus > nucleocytoplasmic transport > nuclear pore complex (NPC) > outer ring > scaffold nucleoporin (NUP96/MOS3) (1):
Duzib235G0729

Protein translocation > nucleus > nucleocytoplasmic transport > nuclear pore complex (NPC) > outer ring > scaffold nucleoporin (NUP75/85) (1):
- Duzib168G0872

Protein translocation > nucleus > nucleocytoplasmic transport > nuclear pore complex (NPC) > outer ring > scaffold nucleoporin (SEH1) (1):
Duzib205G1998

Protein translocation > nucleus > nucleocytoplasmic transport > nuclear pore complex (NPC) > outer ring > scaffold nucleoporin (ALADIN) (1):
- Duzib106G1718

Protein translocation > nucleus > nucleocytoplasmic transport > nuclear pore complex (NPC) > outer ring > scaffold nucleoporin (RAE1) (3):
Duzib160G0927, Duzib192G0087, Duzib248G0201
